Pathway: Aminobenzoate degradation - Lactiplantibacillus paraplantarum
KEGG pathway lpx00627
Organism: Lactiplantibacillus paraplantarum (Prokaryotes > Bacteria > Bacilli > Lactiplantibacillus)
Derived from the reference map by orthology, which does not show that the pathway is active here.
Class: Metabolism > Xenobiotics biodegradation and metabolism

Reactions:
  Benzoyl phosphate => Benzoate. Benzoyl phosphate + H2O <=> Benzoate + Orthophosphate (R01421, EC 3.6.1.7). Catalysed by acylphosphatase: ASU28_06420.
  Gallate => 1,2,3-Trihydroxybenzene. Gallate <=> 1,2,3-Trihydroxybenzene + CO2 (R03247, EC 4.1.1.59). Catalysed by gallate decarboxylase subunit C: ASU28_11975; gallate decarboxylase subunit B: ASU28_01540; gallate decarboxylase subunit D: ASU28_01535.
